AMP biosynthesis via de novo pathway in Leptospira fletcheri

Class: Purine metabolism. Proteins placed by automatic annotation (unreviewed entries).

Sub-pathway: AMP from IMP
Step 1 of 2: adenylosuccinate synthase (EC 6.3.4.4). Genes: purA (EHO60_08605, A0A4R9GI73)
  IMP + L-aspartate + GTP = N(6)-(1,2-dicarboxyethyl)-AMP + GDP + phosphate + 2 H(+) [RHEA:15753]
Step 2 of 2: adenylosuccinate lyase (EC 4.3.2.2). Genes: EHO60_10555 (A0A4R9GEG3)
  (2S)-2-[5-amino-1-(5-phospho-beta-D-ribosyl)imidazole-4-carboxamido]succinate = 5-amino-1-(5-phospho-beta-D-ribosyl)imidazole-4-carboxamide + fumarate [RHEA:23920]
  N(6)-(1,2-dicarboxyethyl)-AMP = fumarate + AMP [RHEA:16853]
